Organism: Capsella rubella

Inferred computationally, by protein orthology, from the curated rice pathway; names of forms and residue numbers follow that pathway's proteins.

Steps (the source gives no order):

Step 1: Lipoxygenase
Inputs: LINA + O2
Outputs: 13-HPOD
Compartment: cytosol
Where:
  LINA = linoleic acid
  13-HPOD = 13(S)-HPODE

Step 2: O2+linolenate->13-HPOT
Inputs: ALA + O2
Outputs: 13-HPOT
Compartment: cytosol
Catalysed by: Linoleate 13S-lipoxygenase., linoleate 13S-lipoxygenase activity (EC 1.13.11.12)
Where:
  ALA = alpha-linolenic acid
  13-HPOT = (9Z,11E,13S,15Z)-13-hydroperoxyoctadeca-9,11,15-trienoic acid
  Linoleate 13S-lipoxygenase. = any of Homologues of lipoxygenase protein (LOC_OS03G08220.1), Homologues of lipoxygenase (LOC_OS02G10120.1)
  Homologues of lipoxygenase protein (LOC_OS03G08220.1) = any of Carubv10019743m, Carubv10008244m
  Homologues of lipoxygenase (LOC_OS02G10120.1) = any of Carubv10016667m, Carubv10016666m
Follows, from another pathway: a phosphatidylcholine+H2O->a 1-acyl-2-lyso-glycerophosphocholine+linolenate

Members (4): Carubv10008244m, Carubv10016666m, Carubv10016667m, Carubv10019743m

Pathway: 13-LOX and 13-HPL pathway
Plant Reactome R-CRU-1119618; GO: lipoxygenase pathway (GO:0019372)

Parent pathway: Secondary metabolism